Organism: Facklamia miroungae. Proteins placed by automatic annotation (unreviewed entries).

Member: purine-nucleoside phosphorylase (EC 2.4.2.1). Genes: SAMN05421791_101305 (A0A1G7PPM8)
  a purine 2'-deoxy-D-ribonucleoside + phosphate = a purine nucleobase + 2-deoxy-alpha-D-ribose 1-phosphate [RHEA:36431]

Pathway: purine nucleoside salvage (purine metabolism) in Facklamia miroungae.
